A KEGG organism pathway
Organism: Pterocles gutturalis (yellow-throated sandgrouse) (Eukaryotes > Animals > Birds > other Neoaves)
The steps and any description are KEGG's general ones. This genome's genes are matched to them by orthology.

Reactions:
cis-Aconitate => Itaconate. cis-Aconitate <=> Itaconate + CO2 (R02243, EC 4.1.1.6). Catalysed by aconitate decarboxylase: 104464282, ACOD1 (104466032).
(3S)-Citramalyl-CoA <=> Pyruvate. (3S)-Citramalyl-CoA <=> Acetyl-CoA + Pyruvate (R00237, EC 4.1.3.25). Catalysed by (S)-citramalyl-CoA lyase: CLYBL (104457669).

The pathway described above: C5-Branched dibasic acid metabolism - Pterocles gutturalis (yellow-throated sandgrouse)
KEGG pathway pguu00660
Class: Metabolism > Carbohydrate metabolism
